# Histidine metabolism - Dactylosporangium sp. AC04546
KEGG pathway dact00340
Organism: Dactylosporangium sp. AC04546 (Prokaryotes > Bacteria > Actinomycetota > Dactylosporangium)
Genes are placed on KEGG's reference pathway by orthology. The organism may not use every step.
Only part of this genome's gene assignments is listed here.
Class: Metabolism > Amino acid metabolism

## Histidine biosynthesis, PRPP => histidine (module M00026, complete in this genome)
Step 1: 5-Phospho-alpha-D-ribose 1-diphosphate <=> 1-(5-Phospho-D-ribosyl)-ATP. 1-(5-Phospho-D-ribosyl)-ATP + Diphosphate <=> ATP + 5-Phospho-alpha-D-ribose 1-diphosphate (R01071, EC 2.4.2.17). Catalysed by ATP phosphoribosyltransferase: hisG (KZZ52_48065).
Step 2: 1-(5-Phospho-D-ribosyl)-ATP => Phosphoribosyl-AMP. 1-(5-Phospho-D-ribosyl)-ATP + H2O <=> Phosphoribosyl-AMP + Diphosphate (R04035, EC 3.6.1.31). Catalysed by phosphoribosyl-ATP pyrophosphohydrolase: KZZ52_48070.
Step 3: Phosphoribosyl-AMP => 5-(5-Phospho-D-ribosylaminoformimino)-1-(5-phosphoribosyl)-imidazole-4-carboxamide. Phosphoribosyl-AMP + H2O <=> 5-(5-Phospho-D-ribosylaminoformimino)-1-(5-phosphoribosyl)-imidazole-4-carboxamide (R04037, EC 3.5.4.19). Catalysed by phosphoribosyl-AMP cyclohydrolase: hisI (KZZ52_50335).
Step 4: 5-(5-Phospho-D-ribosylaminoformimino)-1-(5-phosphoribosyl)-imidazole-4-carboxamide <=> N-(5'-Phospho-D-1'-ribulosylformimino)-5-amino-1-(5''-phospho-D-ribosyl)-4-imidazolecarboxamide (R04640, EC 5.3.1.16). Catalysed by phosphoribosyl isomerase A: priA (KZZ52_50415).
Step 5: N-(5'-Phospho-D-1'-ribulosylformimino)-5-amino-1-(5''-phospho-D-ribosyl)-4-imidazolecarboxamide => D-erythro-1-(Imidazol-4-yl)glycerol 3-phosphate. N-(5'-Phospho-D-1'-ribulosylformimino)-5-amino-1-(5''-phospho-D-ribosyl)-4-imidazolecarboxamide + L-Glutamine <=> D-erythro-1-(Imidazol-4-yl)glycerol 3-phosphate + 1-(5'-Phosphoribosyl)-5-amino-4-imidazolecarboxamide + L-Glutamate (R04558, EC 4.3.2.10). Catalysed by imidazole glycerol-phosphate synthase subunit HisF: hisF (KZZ52_50410); imidazole glycerol-phosphate synthase subunit HisH: hisH (KZZ52_50430).
Step 6: D-erythro-1-(Imidazol-4-yl)glycerol 3-phosphate => 3-(Imidazol-4-yl)-2-oxopropyl phosphate. D-erythro-1-(Imidazol-4-yl)glycerol 3-phosphate <=> 3-(Imidazol-4-yl)-2-oxopropyl phosphate + H2O (R03457, EC 4.2.1.19). Catalysed by imidazoleglycerol-phosphate dehydratase: hisB (KZZ52_50440).
Step 7: 3-(Imidazol-4-yl)-2-oxopropyl phosphate <=> L-Histidinol phosphate. Reaction R03243.
Step 8: L-Histidinol phosphate => L-Histidinol. L-Histidinol phosphate + H2O <=> L-Histidinol + Orthophosphate (R03013, EC 3.1.3.15). Catalysed by histidinol-phosphatase: hisN (KZZ52_05585).
Step 9: L-Histidinol => L-Histidinal. L-Histidinol + NAD+ <=> L-Histidinal + NADH + H+ (R03012, EC 1.1.1.23). Catalysed by histidinol dehydrogenase: hisD (KZZ52_50450).
Step 10: L-Histidinal => L-Histidine. L-Histidinal + H2O + NAD+ <=> L-Histidine + NADH + H+ (R01163, EC 1.1.1.23). Catalysed by histidinol dehydrogenase: hisD.

## Ergothioneine biosynthesis, bacteria, histidine => ergothioneine (module M01062, partly present)
Step 1: L-Glutamate + L-Cysteine => gamma-L-Glutamyl-L-cysteine. ATP + L-Glutamate + L-Cysteine <=> ADP + Orthophosphate + gamma-L-Glutamyl-L-cysteine (R00894, EC 6.3.2.2). Catalysed by glutamate---cysteine ligase: egtA (KZZ52_19970), KZZ52_25635.
Step 2: New starting compound: L-Histidine => Hercynine. L-Histidine + 3 S-Adenosyl-L-methionine + H+ <=> Hercynine + 3 S-Adenosyl-L-homocysteine (R01169, EC 2.1.1.44). Catalysed by L-histidine Nalpha-methyltransferase: egtD (KZZ52_19955).
Step 3: gamma-L-Glutamyl-L-cysteine + Hercynine => gamma-L-Glutamyl-S-(hercyn-2-yl)-L-cysteine S-oxide. Hercynine + gamma-L-Glutamyl-L-cysteine + Oxygen <=> gamma-L-Glutamyl-S-(hercyn-2-yl)-L-cysteine S-oxide + H2O (R11013, EC 1.14.99.50). Catalysed by gamma-glutamyl hercynylcysteine S-oxide synthase: egtB (KZZ52_19965).
Step 4: gamma-L-Glutamyl-S-(hercyn-2-yl)-L-cysteine S-oxide => S-(Hercyn-2-yl)-L-cysteine S-oxide. gamma-L-Glutamyl-S-(hercyn-2-yl)-L-cysteine S-oxide + H2O <=> S-(Hercyn-2-yl)-L-cysteine S-oxide + L-Glutamate (R11021, EC 3.5.1.118). Catalysed by gamma-glutamyl hercynylcysteine S-oxide hydrolase: egtC (KZZ52_19960).
Step 5: S-(Hercyn-2-yl)-L-cysteine S-oxide => Ergothioneine. Reaction R11023.

## Histidine degradation, histidine => N-formiminoglutamate => glutamate (module M00045, partly present)
Step 1: L-Histidine => Urocanate. L-Histidine <=> Urocanate + Ammonia (R01168, EC 4.3.1.3). Catalysed by histidine ammonia-lyase: hutH (KZZ52_54490).
Step 2: Urocanate => 4-Imidazolone-5-propanoate. 4-Imidazolone-5-propanoate <=> Urocanate + H2O (R02914, EC 4.2.1.49). Catalysed by urocanate hydratase: hutU (KZZ52_54470).
Step 3: 4-Imidazolone-5-propanoate => N-Formimino-L-glutamate. 4-Imidazolone-5-propanoate + H2O <=> N-Formimino-L-glutamate (R02288, EC 3.5.2.7). Catalysed by imidazolonepropionase: hutI (KZZ52_54485).
Step 4: N-Formimino-L-glutamate => N-Formyl-L-glutamate. Reaction R02286.
Step 5: N-Formyl-L-glutamate => L-Glutamate. Reaction R00525.

## Further reactions
- Imidazole-4-acetaldehyde => Imidazole-4-acetate. Imidazole-4-acetaldehyde + NAD+ + H2O <=> Imidazole-4-acetate + NADH + H+ (R04065, EC 1.2.1.3). Catalysed by aldehyde dehydrogenase (NAD+): KZZ52_04845, KZZ52_48890.

## Modules complete in this genome
- Histidine biosynthesis, PRPP => histidine (M00026)
